AGORA2 Staphylococcus nepalensis ERR2221195: Citric acid cycle
Organism: Staphylococcus nepalensis ERR2221195
20 reactions and 16 genes.

1. aconitase (half-reaction A, Citrate hydro-lyase) (ACONTa), EC 4.2.1.3
   Citrate ⇌ cis-Aconitate + H2O  (cytosol)
   Genes: unknown gene and ERR2221195.contigs.RAST.CDS.2201

2. aconitase (half-reaction B, Isocitrate hydro-lyase) (ACONTb), EC 4.2.1.3
   cis-Aconitate + H2O ⇌ Isocitrate  (cytosol)
   Genes: unknown gene and ERR2221195.contigs.RAST.CDS.2201

3. Oxaloacetate synthase, reversible (OAASr), EC 2.3.3.1, 2.3.3.3, 4.1.3.7
   Citrate + CoA + H+ ⇌ Acetyl-CoA + H2O + Oxaloacetate  (cytosol)
   Genes: ERR2221195.contigs.RAST.CDS.1115

4. Malate Dehydrogenase (MDH), EC 1.1.1.299, 1.1.1.37
   L-malate + NAD+ ⇌ H+ + NADH + Oxaloacetate  (cytosol)
   Genes: ERR2221195.contigs.RAST.CDS.2545

5. phosphoenolpyruvate carboxykinase (PPCKr), EC 4.1.1.49
   ATP + Oxaloacetate ⇌ ADP + CO2 + Phosphoenolpyruvate  (cytosol)
   Genes: ERR2221195.contigs.RAST.CDS.528

6. succinate dehyrdogenase (SUCD4), EC 1.3.99.1
   FADH2 + Ubiquinone-8 ⇌ FAD + Ubiquinol-8  (cytosol)
   Genes: (ERR2221195.contigs.RAST.CDS.1361 and ERR2221195.contigs.RAST.CDS.1360) or ERR2221195.contigs.RAST.CDS.1362

7. 3-Carboxy-1-hydroxypropyl-ThPP:lipoamide (3CARLPDH), EC 1.2.4.2
   3-Carboxy-1-hydroxypropyl-ThPP + lipoamide ⇌ S-Succinyldihydrolipoamide + Thiamine diphosphate  (cytosol)
   Genes: ERR2221195.contigs.RAST.CDS.2112

8. 2-oxoglutarate dehydrogenase (r0163c), EC 1.2.4.2
   2-Oxoglutarate + H+ + Thiamine diphosphate → 3-Carboxy-1-hydroxypropyl-ThPP + CO2  (cytosol)
   Genes: ERR2221195.contigs.RAST.CDS.2112

9. fumarate reductase (FRD2), EC 1.3.99.1
   Fumarate + Menaquinol 8 → Menaquinone 8 + Succinate  (cytosol)
   Genes: ERR2221195.contigs.RAST.CDS.1361 or (ERR2221195.contigs.RAST.CDS.1362 and unknown genes or (ERR2221195.contigs.RAST.CDS.1360 and ERR2221195.contigs.RAST.CDS.1361)

10. Malate dehydrogenase (menaquinone 8 as acceptor) (MDH3), EC 1.1.5.4
   L-malate + Menaquinone 8 → Menaquinol 8 + Oxaloacetate  (cytosol)
   Genes: ERR2221195.contigs.RAST.CDS.1220 or ERR2221195.contigs.RAST.CDS.1759

11. succinate dehydrogenase (SUCD1), EC 1.3.5.2
   FAD + Succinate ⇌ FADH2 + Fumarate  (cytosol)
   Genes: ERR2221195.contigs.RAST.CDS.1360 and ERR2221195.contigs.RAST.CDS.1361 and ERR2221195.contigs.RAST.CDS.1362

12. fumarate reductase (FRD3), EC 1.3.99.1
   2-Demethylmenaquinol 8 + Fumarate → 2-Demethylmenaquinone 8 + Succinate  (cytosol)
   Genes: ERR2221195.contigs.RAST.CDS.1361 or unknown genes and ERR2221195.contigs.RAST.CDS.1362 and unknown gene) or (ERR2221195.contigs.RAST.CDS.1360 and ERR2221195.contigs.RAST.CDS.1361)

13. succinate dehydrogenase (irreversible) (SUCDi), EC 1.3.5.2
   Ubiquinone-8 + Succinate → Fumarate + Ubiquinol-8  (cytosol)
   Genes: ERR2221195.contigs.RAST.CDS.1361 or unknown genes and ERR2221195.contigs.RAST.CDS.1362 and unknown genes or (ERR2221195.contigs.RAST.CDS.1361 and ERR2221195.contigs.RAST.CDS.1360)

14. fumarate reductase (FRD7), EC 1.3.99.1
   Fumarate + Ubiquinol-8 → Ubiquinone-8 + Succinate  (cytosol)

15. succinyl-CoA synthetase (ADP-forming) (SUCOAS), EC 6.2.1.5
   ATP + CoA + Succinate ⇌ ADP + phosphate + Succinyl-CoA  (cytosol)
   Genes: ERR2221195.contigs.RAST.CDS.2314 and ERR2221195.contigs.RAST.CDS.2315

16. 2-oxoglutarate synthase (rev) (OOR2r), EC 1.2.7.3
   CO2 + Reduced ferredoxin + Succinyl-CoA ⇌ 2-Oxoglutarate + CoA + Oxidized ferredoxin + H+  (cytosol)
   Genes: ERR2221195.contigs.RAST.CDS.2270 or ERR2221195.contigs.RAST.CDS.2269

17. succinyl-CoA:enzyme N6-(dihydrolipoyl)lysine S-succinyltransferase, irreversible (r0556ci)
   dihydrolipoamide + Succinyl-CoA → S-Succinyldihydrolipoamide + CoA  (cytosol)
   Genes: ERR2221195.contigs.RAST.CDS.2113

18. Fumarase (FUM), EC 4.2.1.2
   Fumarate + H2O ⇌ L-malate  (cytosol)
   Genes: ERR2221195.contigs.RAST.CDS.719

19. (S)-Malate:FAD oxidoreductase, irreversible (MALFADOi)
   FAD + L-malate → FADH2 + Oxaloacetate  (cytosol)
   Genes: ERR2221195.contigs.RAST.CDS.1220 or ERR2221195.contigs.RAST.CDS.1759

20. Malate dehydrogenase (ubiquinone 8 as acceptor) (MDH2), EC 1.1.5.4
   L-malate + Ubiquinone-8 → Oxaloacetate + Ubiquinol-8  (cytosol)
   Genes: ERR2221195.contigs.RAST.CDS.1759 or ERR2221195.contigs.RAST.CDS.1220

Genes: ERR2221195.contigs.RAST.CDS.2112, ERR2221195.contigs.RAST.CDS.2201, ERR2221195.contigs.RAST.CDS.1361, ERR2221195.contigs.RAST.CDS.1362, ERR2221195.contigs.RAST.CDS.1360, ERR2221195.contigs.RAST.CDS.719, ERR2221195.contigs.RAST.CDS.1220, ERR2221195.contigs.RAST.CDS.1759, ERR2221195.contigs.RAST.CDS.2545, ERR2221195.contigs.RAST.CDS.1115, ERR2221195.contigs.RAST.CDS.2270, ERR2221195.contigs.RAST.CDS.2269, ERR2221195.contigs.RAST.CDS.528, ERR2221195.contigs.RAST.CDS.2314, ERR2221195.contigs.RAST.CDS.2315, ERR2221195.contigs.RAST.CDS.2113